Propanoate metabolism - Dolosigranulum pigrum
KEGG pathway dpm00640
Organism: Dolosigranulum pigrum (Prokaryotes > Bacteria > Bacilli > Dolosigranulum)
Derived from the reference map by orthology, which does not show that the pathway is active here.
Class: Metabolism > Carbohydrate metabolism

[Reactions]
* Propanoyl phosphate <=> Propanoyl-CoA. Propanoyl-CoA + Orthophosphate <=> Propanoyl phosphate + CoA (R00921, EC 2.3.1.8). Catalysed by phosphate acetyltransferase: pta (FNV33_08395).
* 2-Oxobutanoate <=> Propanoyl-CoA. 2-Oxobutanoate + CoA <=> Propanoyl-CoA + Formate (R06987, EC 2.3.1.54). Catalysed by formate C-acetyltransferase: pflB (FNV33_05045).
* Enzyme N6-(dihydrolipoyl)lysine => Enzyme N6-(lipoyl)lysine. Enzyme N6-(dihydrolipoyl)lysine + NAD+ <=> Enzyme N6-(lipoyl)lysine + NADH + H+ (R07618, EC 1.8.1.4). Catalysed by dihydrolipoyl dehydrogenase: lpdA (FNV33_06515).
* Propanoate <=> Propanoyl phosphate. ATP + Propanoate <=> ADP + Propanoyl phosphate (R01353, EC 2.7.2.1). Catalysed by acetate kinase: FNV33_07290.
* Acetyl-CoA => Malonyl-CoA. ATP + Acetyl-CoA + HCO3- <=> ADP + Orthophosphate + Malonyl-CoA (R00742, EC 6.4.1.2). Catalysed by acetyl-CoA carboxylase, biotin carboxylase subunit: accC (FNV33_01155); acetyl-CoA carboxylase carboxyl transferase subunit alpha: FNV33_01165; acetyl-CoA carboxylase carboxyl transferase subunit beta: FNV33_01160; acetyl-CoA carboxylase biotin carboxyl carrier protein: accB (FNV33_01145).
* 2-Hydroxybutanoic acid <=> 2-Oxobutanoate. 2-Hydroxybutanoic acid + NAD+ <=> 2-Oxobutanoate + NADH + H+ (R01000, EC 1.1.1.27). Catalysed by L-lactate dehydrogenase: FNV33_01105.
* Glycerone phosphate => Methylglyoxal. Glycerone phosphate <=> Methylglyoxal + Orthophosphate (R01016, EC 4.2.3.3). Catalysed by methylglyoxal synthase: mgsA (FNV33_00515).
* Methylglyoxal => Hydroxyacetone. Methylglyoxal + NADPH + H+ <=> Hydroxyacetone + NADP+ (R02528, EC 1.1.1.-). Catalysed by NADP-dependent alcohol dehydrogenase: FNV33_01650.

[Compounds on the reference map, across all species]
Acetyl-CoA; Succinate; Thiamin diphosphate; Malonyl-CoA; Succinyl-CoA; beta-Alanine; Propanoyl-CoA; 2-Oxobutanoate; Glycerone phosphate; Propanoate; (S)-Lactate; 3-Oxopropanoate; (S)-Lactaldehyde; Propanal; Acrylic acid; Methylglyoxal; Propane-1,2-diol; (S)-Methylmalonyl-CoA; Propynoate; Lactoyl-CoA; Propenoyl-CoA; 3-Hydroxypropanoate; (R)-Methylmalonyl-CoA; Methylmalonate; 2-Methylcitrate; beta-Alanyl-CoA; Propanoyl phosphate; (Z)-But-2-ene-1,2,3-tricarboxylate; (2S,3R)-3-Hydroxybutane-1,2,3-tricarboxylate; Hydroxyacetone; 3-Hydroxypropionyl-CoA; Propane-1-ol; Propionyladenylate; 2-Hydroxybutanoic acid; 3-Oxopropionyl-CoA; (S)-Methylmalonate semialdehyde; Enzyme N6-(lipoyl)lysine; Enzyme N6-(dihydrolipoyl)lysine; 2-(alpha-Hydroxypropyl)thiamine diphosphate; Enzyme N6-(S-propyldihydrolipoyl)lysine; 2-Methyl-trans-aconitate

[Related pathways]
* Glycolysis / Gluconeogenesis; Citrate cycle (TCA cycle); Glycine, serine and threonine metabolism; Cysteine and methionine metabolism; Valine, leucine and isoleucine degradation; Pyruvate metabolism; Pantothenate and CoA biosynthesis
